Beta-carotene biosynthesis in Rhinocladiella mackenziei CBS 650.93

Class: Carotenoid biosynthesis. Proteins placed by automatic annotation (unreviewed entries).

Member: lycopene beta-cyclase (EC 5.5.1.19). Genes: Z518_04127 (A0A0D2H6W7)
  all-trans-lycopene = gamma-carotene [RHEA:32219]
  gamma-carotene = all-trans-beta-carotene [RHEA:32239]
